Inorganic Ion Transport and Metabolism in Oscillibacter valericigenes Sjm18 20
Subsystem of EMBL GEMs Oscillibacter valericigenes Sjm18 20, a genome-scale metabolic model of Oscillibacter valericigenes Sjm18 20. It holds 27 reactions and 14 genes.
The model file names no subsystems; reactions are grouped by the subsystem or pathway that their identifiers have in BiGG, VMH, KEGG or MetaCyc, so a group may be only a fragment of its pathway.

1. Chloride transport out via proton antiport (2:1) (periplasm)
   H+ [cytosol] + 2 Chloride [periplasm] => 2 Chloride [cytosol] + H+ [periplasm]
   Genes: WP_014118524.1

2. Fe-enterobactin transport via ABC system (periplasm), EC 3.6.3.34
   ATP [cytosol] + H2O [cytosol] + Fe-enterobactin [periplasm] => ADP [cytosol] + Fe-enterobactin [cytosol] + H+ [cytosol] + Phosphate [cytosol]

3. Fe-enterobactin reduction (Fe(III)-unloading)
   FADH2 + 2 Fe-enterobactin => 2 Enterochelin + FAD + 2 Fe2+ + 2 H+  (cytosol)

4. Iron (Fe+2) transport out via proton antiport (periplasm)
   Fe2+ [cytosol] + H+ [periplasm] => H+ [cytosol] + Fe2+ [periplasm]
   Genes: WP_014117354.1

5. Iron (II) transport via ABC system (periplasm)
   ATP [cytosol] + H2O [cytosol] + Fe2+ [periplasm] => ADP [cytosol] + Fe2+ [cytosol] + H+ [cytosol] + Phosphate [cytosol]
   Genes: WP_014117015.1 or WP_014117397.1

6. Iron (+2) transport in via permease (no H+)
   Fe2+ [periplasm] => Fe2+ [cytosol]
   Genes: WP_014117747.1

7. Enterochelin transport (secretion periplasm)
   Enterochelin [periplasm] + H+ [periplasm] => H+ [cytosol] + Enterochelin [extracellular space]

8. Magnesium (Mg+2) ABC transporter (ubtake, periplasm), EC 3.6.3.2
   ATP [cytosol] + H2O [cytosol] + Magnesium [periplasm] => ADP [cytosol] + H+ [cytosol] + Magnesium [cytosol] + Phosphate [cytosol]
   Genes: WP_014116933.1 or WP_014118784.1

9. Nitrious oxide transport (diffusion)
   Nitrous oxide [periplasm] <=> Nitrous oxide [cytosol]
   Genes: none (spontaneous)

10. Ammonia reversible transport (periplasm)
   Ammonium [periplasm] <=> Ammonium [cytosol]
   Genes: none (spontaneous)

11. Nickle (Ni+2) transport out via proton antiport (periplasm)
   Nickel [cytosol] + H+ [periplasm] => H+ [cytosol] + Nickel [periplasm]
   Genes: WP_014117354.1

12. Sulfate transport in via proton symport (periplasm to cytoplasm)
   H+ [periplasm] + Sulfate [periplasm] => H+ [cytosol] + Sulfate [cytosol]

13. Cadmium (Cd+2) transport out via proton antiport (periplasm)
   Cadmium [cytosol] + H+ [periplasm] => H+ [cytosol] + Cadmium [periplasm]
   Genes: WP_014117354.1

14. Cadmium (+2) transport in via permease (no H+)
   Cadmium [periplasm] => Cadmium [cytosol]
   Genes: WP_014117747.1

15. Cobalt (Co+2) transport out via proton antiport (periplasm)
   Co2+ [cytosol] + H+ [periplasm] => H+ [cytosol] + Co2+ [periplasm]
   Genes: WP_014117354.1

16. Cobalt transport in via permease (no H+)
   Co2+ [periplasm] => Co2+ [cytosol]
   Genes: WP_014117747.1

17. Copper (Cu+2) ABC transporter (periplasm), EC 3.6.3.4
   ATP [cytosol] + Cu2+ [cytosol] + H2O [cytosol] => ADP [cytosol] + H+ [cytosol] + Phosphate [cytosol] + Cu2+ [periplasm]
   Genes: WP_014117598.1

18. Copper transport in via permease (no H+)
   Cu2+ [periplasm] => Cu2+ [cytosol]
   Genes: WP_014117747.1

19. Potassium transport in via proton symport (periplasm)
   H+ [periplasm] + Potassium [periplasm] => H+ [cytosol] + Potassium [cytosol]
   Genes: WP_014116560.1

20. Potassium transport out via proton antiport (periplasm)
   Potassium [cytosol] + H+ [periplasm] => H+ [cytosol] + Potassium [periplasm]
   Genes: WP_014118517.1

21. Manganese (Mn+2) transport out via proton antiport (periplasm)
   Mn2+ [cytosol] + H+ [periplasm] => H+ [cytosol] + Mn2+ [periplasm]
   Genes: WP_014117354.1

22. Manganese transport in via permease (no H+)
   Mn2+ [periplasm] => Mn2+ [cytosol]
   Genes: WP_014117747.1

23. Manganese Mn2 transport via ABC system periplasm, EC 3.6.3.35
   ATP [cytosol] + H2O [cytosol] + Mn2+ [periplasm] => ADP [cytosol] + H+ [cytosol] + Mn2+ [cytosol] + Phosphate [cytosol]
   Genes: WP_014115997.1 and WP_014118782.1 and WP_014119834.1

24. Zinc (Zn+2) ABC transporter, efflux (periplasm), EC 3.6.3.5
   ATP [cytosol] + H2O [cytosol] + Zinc [cytosol] => ADP [cytosol] + H+ [cytosol] + Phosphate [cytosol] + Zinc [periplasm]
   Genes: WP_014115933.1

25. Zinc transport in via permease (no H+)
   Zinc [periplasm] => Zinc [cytosol]
   Genes: WP_014117747.1

26. Zinc (Zn+2) transport out via proton antiport (periplasm)
   Zinc [cytosol] + H+ [periplasm] => H+ [cytosol] + Zinc [periplasm]
   Genes: WP_014117354.1

27. Zinc (Zn+2) transport via ABC system (periplasm), EC 3.6.3.5
   ATP [cytosol] + H2O [cytosol] + Zinc [periplasm] => ADP [cytosol] + H+ [cytosol] + Phosphate [cytosol] + Zinc [cytosol]
   Genes: WP_014115997.1 and WP_014118782.1 and WP_014119834.1

Genes: WP_014117354.1, WP_014117747.1, WP_014118524.1, WP_014117598.1, WP_014117015.1, WP_014117397.1, WP_014116560.1, WP_014118517.1, WP_014116933.1, WP_014118784.1, WP_014115997.1, WP_014118782.1, WP_014119834.1, WP_014115933.1